Glycerophospholipid metabolism in Bacillus manliponensis JCM 15802
Subsystem of EMBL GEMs Bacillus manliponensis JCM 15802, a genome-scale metabolic model of Bacillus manliponensis JCM 15802. It holds 98 reactions and 14 genes.
The model file names no subsystems; reactions are grouped by the subsystem or pathway that their identifiers have in BiGG, VMH, KEGG or MetaCyc, so a group may be only a fragment of its pathway.

1. Acyl-(acyl carrier protein):phosphate acyltransferase (C12:0)
   Dodecanoyl-ACP (n-C12:0ACP) + H+ + Phosphate → Acyl carrier protein + Dodecanoly-phosphate (n-C12:0)  (cytosol)
   Genes: WP_034635732.1

2. Acyl-phosphate:glycerol-3-phosphate acyltransferase (C12:0)
   Dodecanoly-phosphate (n-C12:0) + Glycerol 3-phosphate → 1-dodecanoyl-sn-glycerol 3-phosphate + H+ + Phosphate  (cytosol)
   Genes: WP_034640015.1

3. 1-tetradecanoyl-sn-glycerol 3-phosphate O-acyltransferase (n-C12:0), EC 2.3.1.51
   1-dodecanoyl-sn-glycerol 3-phosphate + Dodecanoyl-ACP (n-C12:0ACP) → Acyl carrier protein + 1,2-didodecanoyl-sn-glycerol 3-phosphate  (cytosol)
   Genes: WP_034641216.1

4. CDP-diacylglycerol synthetase (n-C12:0), EC 2.7.7.41
   CTP + H+ + 1,2-didodecanoyl-sn-glycerol 3-phosphate → CDP-1,2-didodecanoylglycerol + Diphosphate  (cytosol)
   Genes: WP_034639692.1

5. Phosphatidylserine syntase (n-C12:0), EC 2.7.8.8
   CDP-1,2-didodecanoylglycerol + L-Serine → CMP + H+ + Phosphatidylserine (didodecanoyl, n-C12:0)  (cytosol)
   Genes: WP_034636499.1

6. Phosphatidylserine decarboxylase (n-C12:0), EC 4.1.1.65
   H+ + Phosphatidylserine (didodecanoyl, n-C12:0) → CO2 + Phosphatidylethanolamine (didodecanoyl, n-C12:0)  (cytosol)

7. Phosphatidate phosphatase (n-C12:0)
   H2O + 1,2-didodecanoyl-sn-glycerol 3-phosphate → 1,2-Diacyl-sn-glycerol (didodecanoyl, n-C12:0) + Phosphate  (cytosol)

8. Diacylglycerol kinase (n-C12:0)
   1,2-Diacyl-sn-glycerol (didodecanoyl, n-C12:0) + ATP → ADP + H+ + 1,2-didodecanoyl-sn-glycerol 3-phosphate  (cytosol)
   Genes: WP_034638808.1

9. Acyl-(acyl carrier protein):phosphate acyltransferase (C14:0)
   H+ + Myristoyl-ACP (n-C14:0ACP) + Phosphate → Acyl carrier protein + Tetradecanoyl-phosphate (n-C14:0)  (cytosol)
   Genes: WP_034635732.1

10. Acyl-phosphate:glycerol-3-phosphate acyltransferase (C14:0)
   Glycerol 3-phosphate + Tetradecanoyl-phosphate (n-C14:0) → 1-tetradecanoyl-sn-glycerol 3-phosphate + H+ + Phosphate  (cytosol)
   Genes: WP_034640015.1

11. 1-tetradecanoyl-sn-glycerol 3-phosphate O-acyltransferase (n-C14:0), EC 2.3.1.51
   1-tetradecanoyl-sn-glycerol 3-phosphate + Myristoyl-ACP (n-C14:0ACP) → Acyl carrier protein + 1,2-ditetradecanoyl-sn-glycerol 3-phosphate  (cytosol)
   Genes: WP_034641216.1

12. CDP-diacylglycerol synthetase (n-C14:0), EC 2.7.7.41
   CTP + H+ + 1,2-ditetradecanoyl-sn-glycerol 3-phosphate → CDP-1,2-ditetradecanoylglycerol + Diphosphate  (cytosol)
   Genes: WP_034639692.1

13. Phosphatidylglycerol synthase (n-C14:0)
   CDP-1,2-ditetradecanoylglycerol + Glycerol 3-phosphate → CMP + H+ + Phosphatidylglycerophosphate (ditetradecanoyl, n-C14:0)  (cytosol)

14. Phosphatidylserine syntase (n-C14:0)
   CDP-1,2-ditetradecanoylglycerol + L-Serine → CMP + H+ + Phosphatidylserine (ditetradecanoyl, n-C14:0)  (cytosol)
   Genes: WP_034636499.1

15. Phosphatidylserine decarboxylase (n-C14:0)
   H+ + Phosphatidylserine (ditetradecanoyl, n-C14:0) → CO2 + Phosphatidylethanolamine (ditetradecanoyl, n-C14:0)  (cytosol)

16. Acyl-(acyl carrier protein):phosphate acyltransferase (C14:1)
   H+ + Phosphate + Cis-tetradec-7-enoyl-[acyl-carrier protein] (n-C14:1) → Acyl carrier protein + Tetradecanoyl-phosphate (n-C14:1)  (cytosol)
   Genes: WP_034635732.1

17. Acyl-phosphate:glycerol-3-phosphate acyltransferase (C14:1)
   Glycerol 3-phosphate + Tetradecanoyl-phosphate (n-C14:1) → 1-tetradec-7-enoyl-sn-glycerol 3-phosphate + H+ + Phosphate  (cytosol)
   Genes: WP_034640015.1

18. 1-tetradec-7-enoyl-sn-glycerol 3-phosphate O-acyltransferase (n-C14:1), EC 2.3.1.51
   1-tetradec-7-enoyl-sn-glycerol 3-phosphate + Cis-tetradec-7-enoyl-[acyl-carrier protein] (n-C14:1) → Acyl carrier protein + 1,2-ditetradec-7-enoyl-sn-glycerol 3-phosphate  (cytosol)

19. Acyl-(acyl carrier protein):phosphate acyltransferase (C16:0)
   H+ + Palmitoyl-ACP (n-C16:0ACP) + Phosphate → Acyl carrier protein + Hexadecanoyl-phosphate (n-C16:0)  (cytosol)
   Genes: WP_034635732.1

20. Acyl-phosphate:glycerol-3-phosphate acyltransferase (C16:0)
   Glycerol 3-phosphate + Hexadecanoyl-phosphate (n-C16:0) → 1-hexadecanoyl-sn-glycerol 3-phosphate + H+ + Phosphate  (cytosol)
   Genes: WP_034640015.1

21. 1-hexadecanoyl-sn-glycerol 3-phosphate O-acyltransferase (n-C16:0), EC 2.3.1.51
   1-hexadecanoyl-sn-glycerol 3-phosphate + Palmitoyl-ACP (n-C16:0ACP) → Acyl carrier protein + 1,2-dihexadecanoyl-sn-glycerol 3-phosphate  (cytosol)
   Genes: WP_034641216.1

22. CDP-diacylglycerol synthetase (n-C16:0), EC 2.7.7.41
   CTP + H+ + 1,2-dihexadecanoyl-sn-glycerol 3-phosphate → CDP-1,2-dihexadecanoylglycerol + Diphosphate  (cytosol)
   Genes: WP_034639692.1

23. CDPPT160
   CDP-1,2-dihexadecanoylglycerol + Myo-Inositol → CMP + H+ + Phosphatidyl 1D myo inositol  (cytosol)

24. Phosphatidylserine syntase (n-C16:0), EC 2.7.8.8
   CDP-1,2-dihexadecanoylglycerol + L-Serine → CMP + H+ + Phosphatidylserine (dihexadecanoyl, n-C16:0)  (cytosol)
   Genes: WP_034636499.1

25. Phosphatidylserine decarboxylase (n-C16:0), EC 4.1.1.65
   H+ + Phosphatidylserine (dihexadecanoyl, n-C16:0) → CO2 + Phosphatidylethanolamine (dihexadecanoyl, n-C16:0)  (cytosol)

26. Acyl-(acyl carrier protein):phosphate acyltransferase (C16:1)
   H+ + Cis-hexadec-9-enoyl-[acyl-carrier protein] (n-C16:1) + Phosphate → Acyl carrier protein + Hexadecanoyl-phosphate (n-C16:1)  (cytosol)
   Genes: WP_034635732.1

27. Acyl-phosphate:glycerol-3-phosphate acyltransferase (C16:1)
   Glycerol 3-phosphate + Hexadecanoyl-phosphate (n-C16:1) → 1-hexadec-9-enoyl-sn-glycerol 3-phosphate + H+ + Phosphate  (cytosol)
   Genes: WP_034640015.1

28. 1-hexadec-7-enoyl-sn-glycerol 3-phosphate O-acyltransferase (n-C16:1), EC 2.3.1.51
   1-hexadec-9-enoyl-sn-glycerol 3-phosphate + Cis-hexadec-9-enoyl-[acyl-carrier protein] (n-C16:1) → Acyl carrier protein + 1,2-dihexadec-9-enoyl-sn-glycerol 3-phosphate  (cytosol)
   Genes: WP_034641216.1

29. CDP-diacylglycerol synthetase (n-C16:1), EC 2.7.7.41
   CTP + H+ + 1,2-dihexadec-9-enoyl-sn-glycerol 3-phosphate → CDP-1,2-dihexadec-9-enoylglycerol + Diphosphate  (cytosol)
   Genes: WP_034639692.1

30. Phosphatidylserine syntase (n-C16:1), EC 2.7.8.8
   CDP-1,2-dihexadec-9-enoylglycerol + L-Serine → CMP + H+ + Phosphatidylserine (dihexadec-9-enoyl, n-C16:1)  (cytosol)
   Genes: WP_034636499.1

31. Phosphatidylserine decarboxylase (n-C16:1), EC 4.1.1.65
   H+ + Phosphatidylserine (dihexadec-9-enoyl, n-C16:1) → CO2 + Phosphatidylethanolamine (dihexadec-9enoyl, n-C16:1)  (cytosol)

32. Phosphatidate phosphatase (n-C16:1)
   H2O + 1,2-dihexadec-9-enoyl-sn-glycerol 3-phosphate → 1,2-Diacyl-sn-glycerol (dihexadec-9-enoyl, n-C16:1) + Phosphate  (cytosol)

33. Diacylglycerol kinase (n-C16:1)
   1,2-Diacyl-sn-glycerol (dihexadec-9-enoyl, n-C16:1) + ATP → ADP + H+ + 1,2-dihexadec-9-enoyl-sn-glycerol 3-phosphate  (cytosol)
   Genes: WP_034638808.1

34. Acyl-(acyl carrier protein):phosphate acyltransferase (C18:0)
   H+ + Octadecanoyl-ACP (n-C18:0ACP) + Phosphate → Acyl carrier protein + Octadecanoyl-phosphate (n-C18:0)  (cytosol)
   Genes: WP_034635732.1

35. Acyl-phosphate:glycerol-3-phosphate acyltransferase (C18:0)
   Glycerol 3-phosphate + Octadecanoyl-phosphate (n-C18:0) → 1-octadecanoyl-sn-glycerol 3-phosphate + H+ + Phosphate  (cytosol)
   Genes: WP_034640015.1

36. 1-octadecanoyl-sn-glycerol 3-phosphate O-acyltransferase (n-C18:0), EC 2.3.1.51
   1-octadecanoyl-sn-glycerol 3-phosphate + Octadecanoyl-ACP (n-C18:0ACP) → Acyl carrier protein + 1,2-dioctadecanoyl-sn-glycerol 3-phosphate  (cytosol)
   Genes: WP_034641216.1

37. CDP-diacylglycerol synthetase (n-C18:0), EC 2.7.7.41
   CTP + H+ + 1,2-dioctadecanoyl-sn-glycerol 3-phosphate → CDP-1,2-dioctadecanoylglycerol + Diphosphate  (cytosol)
   Genes: WP_034639692.1

38. Phosphatidylserine syntase (n-C18:0), EC 2.7.8.8
   CDP-1,2-dioctadecanoylglycerol + L-Serine → CMP + H+ + Phosphatidylserine (dioctadecanoyl, n-C18:0)  (cytosol)
   Genes: WP_034636499.1

39. Phosphatidylserine decarboxylase (n-C18:0), EC 4.1.1.65
   H+ + Phosphatidylserine (dioctadecanoyl, n-C18:0) → CO2 + Phosphatidylethanolamine (dioctadecanoyl, n-C18:0)  (cytosol)

40. Acyl-(acyl carrier protein):phosphate acyltransferase (C18:1)
   H+ + Cis-octadec-11-enoyl-[acyl-carrier protein] (n-C18:1) + Phosphate → Acyl carrier protein + Octadecanoyl-phosphate (n-C18:1)  (cytosol)
   Genes: WP_034635732.1

41. Acyl-phosphate:glycerol-3-phosphate acyltransferase (C18:1)
   Glycerol 3-phosphate + Octadecanoyl-phosphate (n-C18:1) → 1-octadec-11-enoyl-sn-glycerol 3-phosphate + H+ + Phosphate  (cytosol)
   Genes: WP_034640015.1

42. 1-octadec-7-enoyl-sn-glycerol 3-phosphate O-acyltransferase (n-C18:1), EC 2.3.1.51
   1-octadec-11-enoyl-sn-glycerol 3-phosphate + Cis-octadec-11-enoyl-[acyl-carrier protein] (n-C18:1) → Acyl carrier protein + 1,2-dioctadec-11-enoyl-sn-glycerol 3-phosphate  (cytosol)
   Genes: WP_034641216.1

43. CDP-diacylglycerol synthetase (n-C18:1), EC 2.7.7.41
   CTP + H+ + 1,2-dioctadec-11-enoyl-sn-glycerol 3-phosphate → CDP-1,2-dioctadec-11-enoylglycerol + Diphosphate  (cytosol)
   Genes: WP_034639692.1

44. Phosphatidylglycerol synthase (n-C18:1), EC 2.7.8.5
   CDP-1,2-dioctadec-11-enoylglycerol + Glycerol 3-phosphate → CMP + H+ + Phosphatidylglycerophosphate (dioctadec-11-enoyl, n-C18:1)  (cytosol)

45. Phosphatidylserine syntase (n-C18:1), EC 2.7.8.8
   CDP-1,2-dioctadec-11-enoylglycerol + L-Serine → CMP + H+ + Phosphatidylserine (dioctadec-11-enoyl, n-C18:1)  (cytosol)
   Genes: WP_034636499.1

46. Phosphatidylserine decarboxylase (n-C18:1), EC 4.1.1.65
   H+ + Phosphatidylserine (dioctadec-11-enoyl, n-C18:1) → CO2 + Phosphatidylethanolamine (dioctadec-11-enoyl, n-C18:1)  (cytosol)

47. Diacylglycerol kinase (n-C14:0)
   1,2-Diacyl-sn-glycerol (ditetradecanoyl, n-C14:0) + ATP → ADP + H+ + 1,2-ditetradecanoyl-sn-glycerol 3-phosphate  (cytosol)
   Genes: WP_034638808.1

48. Diacylglycerol kinase (n-C16:0), EC 2.7.1.107
   1,2-Diacyl-sn-glycerol (dihexadecanoyl, n-C16:0) + ATP → ADP + H+ + 1,2-dihexadecanoyl-sn-glycerol 3-phosphate  (cytosol)
   Genes: WP_034638808.1

49. Diacylglycerol kinase (n-C18:0)
   1,2-Diacyl-sn-glycerol (dioctadecanoyl, n-C18:0) + ATP → ADP + H+ + 1,2-dioctadecanoyl-sn-glycerol 3-phosphate  (cytosol)
   Genes: WP_034638808.1

50. Diacylglycerol kinase (n-C18:1)
   1,2-Diacyl-sn-glycerol (dioctadec-11-enoyl, n-C18:1) + ATP → ADP + H+ + 1,2-dioctadec-11-enoyl-sn-glycerol 3-phosphate  (cytosol)
   Genes: WP_034638808.1

51. Lysophospholipase L2 (2-acylglycerophosphotidate, n-C12:0), EC 3.1.1.5
   2-dodecanoyl-sn-glycerol 3-phosphate + H2O → Dodecanoate (n-C12:0) + Glycerol 3-phosphate + 2 H+  (cytosol)

52. Glycerol-3-phosphate acyltransferase (C12:0), EC 2.3.1.15
   Dodecanoyl-ACP (n-C12:0ACP) + Glycerol 3-phosphate → 1-dodecanoyl-sn-glycerol 3-phosphate + Acyl carrier protein  (cytosol)
   Genes: WP_034635732.1

53. Glycerol-3-phosphate acyltransferase (C14:0), EC 2.3.1.15
   Glycerol 3-phosphate + Myristoyl-ACP (n-C14:0ACP) → 1-tetradecanoyl-sn-glycerol 3-phosphate + Acyl carrier protein  (cytosol)
   Genes: WP_034635732.1

54. Glycerol-3-phosphate acyltransferase (C16:0), EC 2.3.1.15
   Glycerol 3-phosphate + Palmitoyl-ACP (n-C16:0ACP) → 1-hexadecanoyl-sn-glycerol 3-phosphate + Acyl carrier protein  (cytosol)
   Genes: WP_034635732.1 or WP_034640015.1

55. Glycerol-3-phosphate acyltransferase (C16:1), EC 2.3.1.15
   Glycerol 3-phosphate + Cis-hexadec-9-enoyl-[acyl-carrier protein] (n-C16:1) → 1-hexadec-9-enoyl-sn-glycerol 3-phosphate + Acyl carrier protein  (cytosol)
   Genes: WP_034635732.1 or WP_034640015.1

56. Glycerol-3-phosphate acyltransferase (C18:0), EC 2.3.1.15
   Glycerol 3-phosphate + Octadecanoyl-ACP (n-C18:0ACP) → 1-octadecanoyl-sn-glycerol 3-phosphate + Acyl carrier protein  (cytosol)
   Genes: WP_034635732.1 or WP_034640015.1

57. Glycerol-3-phosphate acyltransferase (C18:1), EC 2.3.1.15
   Glycerol 3-phosphate + Cis-octadec-11-enoyl-[acyl-carrier protein] (n-C18:1) → 1-octadec-11-enoyl-sn-glycerol 3-phosphate + Acyl carrier protein  (cytosol)
   Genes: WP_034635732.1 or WP_034640015.1

58. Glycerol-3-phosphate dehydrogenase (NAD), EC 1.1.1.94
   Glycerol 3-phosphate + NAD+ ⇌ Dihydroxyacetone phosphate + H+ + NADH  (cytosol)
   Genes: WP_034636674.1 or WP_034638209.1

59. Glycerol 3 phosphate dehydrogenase  menaquinone 7
   Glycerol 3-phosphate + Menaquinone 7 → Dihydroxyacetone phosphate + Menaquinol 7  (cytosol)
   Genes: WP_034637286.1

60. Lysophospholipase L2 (2-acylglycerophosphotidate, n-C14:1), EC 3.1.1.5
   2-tetradec-7-enoyl-sn-glycerol 3-phosphate + H2O → Glycerol 3-phosphate + 2 H+ + Tetradecenoate (n-C14:1)  (cytosol)

61. 2-acyl-glycerophospho-ethanolamine acyltransferase (n-C14:1)
   2-Acyl-sn-glycero-3-phosphoethanolamine (n-C14:1) + ATP + Tetradecenoate (n-C14:1) → AMP + Phosphatidylethanolamine (ditetradec-7-enoyl, n-C14:1) + Diphosphate  (cytosol)
   Genes: WP_034642361.1

62. 2-acyl-glycerophospho-glycerol acyltransferase (n-C14:1)
   2-Acyl-sn-glycero-3-phosphoglycerol (n-C14:1) + ATP + Tetradecenoate (n-C14:1) → AMP + Phosphatidylglycerol (ditetradec-7-enoyl, n-C14:1) + Diphosphate  (cytosol)
   Genes: WP_034642361.1

63. Lysophospholipase L2 (2-acylglycerophosphotidate, n-C16:1)
   2-hexadec-9-enoyl-sn-glycerol 3-phosphate + H2O → Glycerol 3-phosphate + 2 H+ + Hexadecenoate (n-C16:1)  (cytosol)

64. 2-acyl-glycerophospho-glycerol acyltransferase (n-C16:1)
   2-Acyl-sn-glycero-3-phosphoglycerol (n-C16:1) + ATP + Hexadecenoate (n-C16:1) → AMP + Phosphatidylglycerol (dihexadec-9-enoyl, n-C16:1) + Diphosphate  (cytosol)
   Genes: WP_034642361.1

65. Lysophospholipase L2 (2-acylglycerophosphoethanolamine, n-C12:0)
   2-Acyl-sn-glycero-3-phosphoethanolamine (n-C12:0) + H2O → Dodecanoate (n-C12:0) + Sn-Glycero-3-phosphoethanolamine + H+  (cytosol)

66. Glycerophosphodiester phosphodiesterase (Glycerophosphoethanolamine), EC 3.1.4.46
   Sn-Glycero-3-phosphoethanolamine + H2O → Ethanolamine + Glycerol 3-phosphate + H+  (cytosol)
   Genes: WP_034635478.1 or WP_034641703.1 or WP_084158010.1

67. Lysophospholipase L2 (2-acylglycerophosphoethanolamine, n-C14:0)
   2-Acyl-sn-glycero-3-phosphoethanolamine (n-C14:0) + H2O → Sn-Glycero-3-phosphoethanolamine + H+ + Tetradecanoate (n-C14:0)  (cytosol)

68. 2-acyl-glycerophospho-glycerol acyltransferase (n-C14:0)
   2-Acyl-sn-glycero-3-phosphoglycerol (n-C14:0) + ATP + Tetradecanoate (n-C14:0) → AMP + Phosphatidylglycerol (ditetradecanoyl, n-C14:0) + Diphosphate  (cytosol)
   Genes: WP_034642361.1

69. Lysophospholipase L2 (2-acylglycerophosphoethanolamine, n-C16:0), EC 3.1.1.5
   2-Acyl-sn-glycero-3-phosphoethanolamine (n-C16:0) + H2O → Sn-Glycero-3-phosphoethanolamine + H+ + Hexadecanoate (n-C16:0)  (cytosol)
   Genes: WP_034637975.1

70. 2-acyl-glycerophospho-glycerol acyltransferase (n-C16:0)
   2-Acyl-sn-glycero-3-phosphoglycerol (n-C16:0) + ATP + Hexadecanoate (n-C16:0) → AMP + Phosphatidylglycerol (dihexadecanoyl, n-C16:0) + Diphosphate  (cytosol)
   Genes: WP_034642361.1

71. Lysophospholipase L2 (2-acylglycerophosphoethanolamine, n-C16:1)
   2-Acyl-sn-glycero-3-phosphoethanolamine (n-C16:1) + H2O → Sn-Glycero-3-phosphoethanolamine + H+ + Hexadecenoate (n-C16:1)  (cytosol)

72. Lysophospholipase L2 (2-acylglycerophosphoethanolamine, n-C18:0), EC 3.1.1.5
   2-Acyl-sn-glycero-3-phosphoethanolamine (n-C18:0) + H2O → Sn-Glycero-3-phosphoethanolamine + H+ + Octadecanoate (n-C18:0)  (cytosol)
   Genes: WP_034637975.1

73. 2-acyl-glycerophospho-ethanolamine acyltransferase (n-C18:0), EC 2.3.1.40
   2-Acyl-sn-glycero-3-phosphoethanolamine (n-C18:0) + ATP + Octadecanoate (n-C18:0) → AMP + Phosphatidylethanolamine (dioctadecanoyl, n-C18:0) + Diphosphate  (cytosol)
   Genes: WP_034642361.1

74. Lysophospholipase L2 (2-acylglycerophosphoethanolamine, n-C18:1)
   2-Acyl-sn-glycero-3-phosphoethanolamine (n-C18:1) + H2O → Sn-Glycero-3-phosphoethanolamine + H+ + Octadecenoate (n-C18:1)  (cytosol)

75. 2-acyl-glycerophospho-glycerol acyltransferase (n-C18:1)
   2-Acyl-sn-glycero-3-phosphoglycerol (n-C18:1) + ATP + Octadecenoate (n-C18:1) → AMP + Phosphatidylglycerol (dioctadec-11-enoyl, n-C18:1) + Diphosphate  (cytosol)
   Genes: WP_034642361.1

76. Lysophospholipase L2 (2-acylglycerophosphoglycerol, n-C14:0)
   2-Acyl-sn-glycero-3-phosphoglycerol (n-C14:0) + H2O → Glycerophosphoglycerol + H+ + Tetradecanoate (n-C14:0)  (cytosol)

77. Glycerophosphodiester phosphodiesterase (Glycerophosphoglycerol), EC 3.1.4.46
   Glycerophosphoglycerol + H2O → Glycerol + Glycerol 3-phosphate + H+  (cytosol)
   Genes: WP_034635478.1 or WP_034641703.1 or WP_084158010.1

78. Lysophospholipase L2 (2-acylglycerophosphoglycerol, n-C18:1)
   2-Acyl-sn-glycero-3-phosphoglycerol (n-C18:1) + H2O → Glycerophosphoglycerol + H+ + Octadecenoate (n-C18:1)  (cytosol)

79. Phosphatidate phosphatase (periplasmic, n-C14:0)
   H2O + 1,2-ditetradecanoyl-sn-glycerol 3-phosphate → 1,2-Diacyl-sn-glycerol (ditetradecanoyl, n-C14:0) + Phosphate  (periplasm)

80. Phosphatidate phosphatase (periplasmic, n-C18:0)
   H2O + 1,2-dioctadecanoyl-sn-glycerol 3-phosphate → 1,2-Diacyl-sn-glycerol (dioctadecanoyl, n-C18:0) + Phosphate  (periplasm)

81. Phosphatidate phosphatase (periplasmic, n-C18:1)
   H2O + 1,2-dioctadec-11-enoyl-sn-glycerol 3-phosphate → 1,2-Diacyl-sn-glycerol (dioctadec-11-enoyl, n-C18:1) + Phosphate  (periplasm)

82. Phosphatidylglycerol phosphate phosphatase (periplasm, n-C14:0)
   H2O + Phosphatidylglycerophosphate (ditetradecanoyl, n-C14:0) → Phosphatidylglycerol (ditetradecanoyl, n-C14:0) + Phosphate  (periplasm)

83. Phospholipase A1 (phosphatidylglycerol, n-C14:0) (periplasm)
   H2O + Phosphatidylglycerol (ditetradecanoyl, n-C14:0) → 2-Acyl-sn-glycero-3-phosphoglycerol (n-C14:0) + H+ + Tetradecanoate (n-C14:0)  (periplasm)

84. Phosphatidylglycerol phosphate phosphatase (periplasm, n-C18:1), EC 3.1.3.27
   H2O + Phosphatidylglycerophosphate (dioctadec-11-enoyl, n-C18:1) → Phosphatidylglycerol (dioctadec-11-enoyl, n-C18:1) + Phosphate  (periplasm)

85. Phospholipase A1 (phosphatidylglycerol, n-C18:1) (periplasm)
   H2O + Phosphatidylglycerol (dioctadec-11-enoyl, n-C18:1) → 2-Acyl-sn-glycero-3-phosphoglycerol (n-C18:1) + H+ + Octadecenoate (n-C18:1)  (periplasm)

86. Phospholipase A1 (phosphatidate, n-C12:0) (periplasm), EC 3.1.1.32
   H2O + 1,2-didodecanoyl-sn-glycerol 3-phosphate → 2-dodecanoyl-sn-glycerol 3-phosphate + Dodecanoate (n-C12:0)  (periplasm)

87. Phospholipase A1 (phosphatidate, n-C14:1) (periplasm), EC 3.1.1.32
   H2O + 1,2-ditetradec-7-enoyl-sn-glycerol 3-phosphate → 2-tetradec-7-enoyl-sn-glycerol 3-phosphate + Tetradecenoate (n-C14:1)  (periplasm)

88. Phospholipase A1 (phosphatidate, n-C16:1) (periplasm)
   H2O + 1,2-dihexadec-9-enoyl-sn-glycerol 3-phosphate → 2-hexadec-9-enoyl-sn-glycerol 3-phosphate + Hexadecenoate (n-C16:1)  (periplasm)

89. Phospholipase A1 (phosphatidylethanolamine, n-C12:0) (periplasm)
   H2O + Phosphatidylethanolamine (didodecanoyl, n-C12:0) → 2-Acyl-sn-glycero-3-phosphoethanolamine (n-C12:0) + Dodecanoate (n-C12:0) + H+  (periplasm)

90. Phospholipase A1 (phosphatidylethanolamine, n-C14:0) (periplasm)
   H2O + Phosphatidylethanolamine (ditetradecanoyl, n-C14:0) → 2-Acyl-sn-glycero-3-phosphoethanolamine (n-C14:0) + H+ + Tetradecanoate (n-C14:0)  (periplasm)

91. Phospholipase A1 (phosphatidylethanolamine, n-C14:1) (periplasm)
   H2O + Phosphatidylethanolamine (ditetradec-7-enoyl, n-C14:1) → 2-Acyl-sn-glycero-3-phosphoethanolamine (n-C14:1) + H+ + Tetradecenoate (n-C14:1)  (periplasm)

92. Phospholipase A1 (phosphatidylethanolamine, n-C16:0) (periplasm), EC 3.1.1.32
   H2O + Phosphatidylethanolamine (dihexadecanoyl, n-C16:0) → 2-Acyl-sn-glycero-3-phosphoethanolamine (n-C16:0) + H+ + Hexadecanoate (n-C16:0)  (periplasm)

93. Phospholipase A1 (phosphatidylethanolamine, n-C16:1) (periplasm)
   H2O + Phosphatidylethanolamine (dihexadec-9enoyl, n-C16:1) → 2-Acyl-sn-glycero-3-phosphoethanolamine (n-C16:1) + H+ + Hexadecenoate (n-C16:1)  (periplasm)

94. Phospholipase A1 (phosphatidylethanolamine, n-C18:0) (periplasm), EC 3.1.1.32
   H2O + Phosphatidylethanolamine (dioctadecanoyl, n-C18:0) → 2-Acyl-sn-glycero-3-phosphoethanolamine (n-C18:0) + H+ + Octadecanoate (n-C18:0)  (periplasm)

95. Phospholipase A1 (phosphatidylethanolamine, n-C18:1) (periplasm)
   H2O + Phosphatidylethanolamine (dioctadec-11-enoyl, n-C18:1) → 2-Acyl-sn-glycero-3-phosphoethanolamine (n-C18:1) + H+ + Octadecenoate (n-C18:1)  (periplasm)

96. Phospholipase A1 (phosphatidylglycerol, n-C14:1) (periplasm)
   H2O + Phosphatidylglycerol (ditetradec-7-enoyl, n-C14:1) → 2-Acyl-sn-glycero-3-phosphoglycerol (n-C14:1) + H+ + Tetradecenoate (n-C14:1)  (periplasm)

97. Phospholipase A1 (phosphatidylglycerol, n-C16:0) (periplasm)
   H2O + Phosphatidylglycerol (dihexadecanoyl, n-C16:0) → 2-Acyl-sn-glycero-3-phosphoglycerol (n-C16:0) + H+ + Hexadecanoate (n-C16:0)  (periplasm)

98. Phospholipase A1 (phosphatidylglycerol, n-C16:1) (periplasm)
   H2O + Phosphatidylglycerol (dihexadec-9-enoyl, n-C16:1) → 2-Acyl-sn-glycero-3-phosphoglycerol (n-C16:1) + H+ + Hexadecenoate (n-C16:1)  (periplasm)

Genes: WP_034642361.1, WP_034635732.1, WP_034641216.1, WP_034640015.1, WP_034638808.1, WP_034639692.1, WP_034636674.1, WP_034638209.1, WP_034637286.1, WP_034635478.1, WP_034641703.1, WP_084158010.1, WP_034637975.1, WP_034636499.1